# Biotin metabolism - Actinomyces urogenitalis
KEGG pathway auo00780
Organism: Actinomyces urogenitalis (Prokaryotes > Bacteria > Actinomycetota > Actinomyces)
Genes are placed on KEGG's reference pathway by orthology. The organism may not use every step.
Only part of this genome's gene assignments is listed here.
Class: Metabolism > Metabolism of cofactors and vitamins

[Reactions]
- Malonyl-[acp] methyl ester => 3-Ketoglutaryl-[acp] methyl ester. Malonyl-[acp] methyl ester + Malonyl-[acyl-carrier protein] <=> 3-Ketoglutaryl-[acp] methyl ester + CO2 + Acyl-carrier protein (R10115, EC 2.3.1.179). Catalysed by 3-oxoacyl-[acyl-carrier-protein] synthase II: R3I39_09105.
- 3-Ketoglutaryl-[acp] methyl ester => 3-Hydroxyglutaryl-[acp] methyl ester. 3-Ketoglutaryl-[acp] methyl ester + NADPH + H+ <=> 3-Hydroxyglutaryl-[acp] methyl ester + NADP+ (R10116, EC 1.1.1.100). Catalysed by 3-oxoacyl-[acyl-carrier protein] reductase: R3I39_05360, R3I39_07610.
- Glutaryl-[acp] methyl ester => 3-Ketopimeloyl-[acp] methyl ester. Glutaryl-[acp] methyl ester + Malonyl-[acyl-carrier protein] <=> 3-Ketopimeloyl-[acp] methyl ester + CO2 + Acyl-carrier protein (R10119, EC 2.3.1.179). Catalysed by 3-oxoacyl-[acyl-carrier-protein] synthase II: R3I39_09105.
- 3-Ketopimeloyl-[acp] methyl ester => 3-Hydroxypimeloyl-[acp] methyl ester. 3-Ketopimeloyl-[acp] methyl ester + NADPH + H+ <=> 3-Hydroxypimeloyl-[acp] methyl ester + NADP+ (R10120, EC 1.1.1.100). Catalysed by 3-oxoacyl-[acyl-carrier protein] reductase: R3I39_05360, R3I39_07610.
- Biotin => Biotinyl-5'-AMP. ATP + Biotin <=> Diphosphate + Biotinyl-5'-AMP (R01074, EC 6.3.4.15). Catalysed by BirA family transcriptional regulator, biotin operon repressor / biotin---[acetyl-CoA-carboxylase] ligase: R3I39_04495.
- Biotinyl-5'-AMP => Holo-[carboxylase]. Biotinyl-5'-AMP + Apo-[carboxylase] <=> AMP + Holo-[carboxylase] (R05145, EC 6.3.4.15). Catalysed by BirA family transcriptional regulator, biotin operon repressor / biotin---[acetyl-CoA-carboxylase] ligase: R3I39_04495.
